MapMan bin: DNA damage response > DNA repair mechanisms > photoreactivation > class II photolyase (PHR1)
Species: Cyanidioschyzon merolae
Database: MapMan bin assignment (Mercator4 X4, Ensembl Plants 39)
Identifier: 14.5.1.2
Parent bin: DNA damage response > DNA repair mechanisms > photoreactivation

Genes assigned to this bin (1):
- CYME_CMH170C (probable class II DNA photolyase)
